Pathway: Carbon fixation pathways in prokaryotes - Pseudomonas kribbensis
KEGG pathway pke00720
Organism: Pseudomonas kribbensis (Prokaryotes > Bacteria > other Gammaproteobacteria > Pseudomonas)
The steps and any description are KEGG's general ones. This genome's genes are matched to them by orthology.
Only part of this genome's gene assignments is listed here.
Class: Metabolism > Energy metabolism

Carbon fixation is an important pathway for autotrophs living in various environments. Plants and cyanobacteria fix CO2 as organic compounds using solar energy mainly by the reductive pentose phosphate cycle (also called Calvin cycle, Calvin-Benson cycle, or Calvin-Benson-Bassham cycle). There are, at least, five additional carbon fixation pathways known to exist in autotrophic bacteria and archaea, which differ in reducing compounds, energy source, and oxygen sensitivity of enzymes. (i) The reductive citric acid cycle (Arnon-Buchanan cycle) is found in microaerophiles and anaerobes, such as green sulfur bacteria. In one complete turn of this cycle, four molecules of CO2 are fixed by the enzymes that are sensitive to oxygen, resulting in the production of one molecule of oxaloacetate, which is itself an intermediate of the cycle. (ii) The reductive acetyl-CoA pathway (Wood-Ljungdahl pathway) is found in strictly anaerobic bacteria and archaea (Proteobacteria, Planctomycetes, Spirochaetes, and Euryarchaeota), some of which are methane-forming. A bifunctional enzyme, carbon monoxide dehydrogenase/acetyl-CoA synthase, catalyzes the reactions from CO2 to CO and from CO2 to a methyl group, and then to generate acetyl-CoA. (iii) The 3-hydroxypropionate bicycle is found in some green non-sulphur bacteria of the family Chloroflexaceae. In one complete turn of this bicycle, three molecules of bicarbonate are converted into one molecule of pyruvate. In addition, this bicycle provides the secondary benefit of useful intermediates for biosynthesis: acetyl-CoA, glyoxylate, and succinyl-CoA. (iv) The hydroxypropionate-hydroxybutyrate cycle is found in aerobic Crenarchaeota, Acidianus, Metallosphaera, and Sulfolobales. Some of the intermediates and the carboxylation reactions are the same as in the 3-hydroxypropionate bicycle. One complete turn of this cycle generates two molecules of acetyl-CoA, one of which is reutilized in the the cycle and the other is removed for cell material biosynthesis. (v) The dicarboxylate-hydroxybutyrate cycle was named after its intermediates: succinate (a kind of dicarboxylate) and hydroxybutyrate. This cycle has been found only in Ignicoccus hospitals, a strictly anaerobic hyperthermophilic archaea. Recent genome study suggests that this cycle may exist in Desulfurococcales (to which Ignicoccus belongs) and Thermoproteales (a taxon close to the origin of archaea). The first half of the cycle, from acetyl-CoA to succinate-CoA, corresponds to the reductive citric acid cycle and the latter half of the cycle, from succinate-CoA to two molecules of acetyl-CoA, corresponds to the hydroxypropionate-hydroxybutyrate cycle.

Reductive citrate cycle (Arnon-Buchanan cycle) (module M00173, partly present):
Step 1: Acetyl-CoA => Pyruvate. Reaction R01196 or R10866.
Step 2: Pyruvate => Phosphoenolpyruvate. ATP + Pyruvate + H2O <=> AMP + Phosphoenolpyruvate + Orthophosphate (R00199, EC 2.7.9.2). Catalysed by pyruvate, water dikinase: DLD99_09700.
Step 3: Phosphoenolpyruvate => Oxaloacetate. Orthophosphate + Oxaloacetate <=> H2O + Phosphoenolpyruvate + CO2 (R00345, EC 4.1.1.31). Catalysed by phosphoenolpyruvate carboxylase: DLD99_05740.
- Alternative to steps 2-3: Pyruvate => Oxaloacetate. ATP + Pyruvate + HCO3- <=> ADP + Orthophosphate + Oxaloacetate (R00344, EC 6.4.1.1). Catalysed by pyruvate carboxylase subunit A: DLD99_28635; pyruvate carboxylase subunit B: oadA (DLD99_28630).
Step 4: Oxaloacetate => (S)-Malate. Reaction R00342.
Step 5: (S)-Malate <=> Fumarate. (S)-Malate <=> Fumarate + H2O (R01082, EC 4.2.1.2). Catalysed by fumarate hydratase, class I: DLD99_22500; fumarate hydratase, class II: aspA (DLD99_04645), DLD99_20515.
Step 6: Fumarate <=> Succinate. Quinone + Succinate <=> Hydroquinone + Fumarate (R02164, EC 1.3.5.1). Catalysed by succinate dehydrogenase flavoprotein subunit: DLD99_08845; succinate dehydrogenase iron-sulfur subunit: sdhB (DLD99_08850); succinate dehydrogenase cytochrome b subunit: sdhC (DLD99_08835); succinate dehydrogenase membrane anchor subunit: sdhD (DLD99_08840).
Step 7: Succinate => Succinyl-CoA. ATP + Succinate + CoA <=> ADP + Orthophosphate + Succinyl-CoA (R00405, EC 6.2.1.5). Catalysed by succinyl-CoA synthetase alpha subunit: DLD99_08875; succinyl-CoA synthetase beta subunit: DLD99_08870.
Step 8: Succinyl-CoA => 2-Oxoglutarate. Reaction R01197.
Step 9: 2-Oxoglutarate => Isocitrate. Isocitrate + NADP+ <=> 2-Oxoglutarate + CO2 + NADPH + H+ (R00267, EC 1.1.1.42). Catalysed by isocitrate dehydrogenase: DLD99_17945, DLD99_17955.
Step 10: Isocitrate => cis-Aconitate. Isocitrate <=> cis-Aconitate + H2O (R01900, EC 4.2.1.3). Catalysed by aconitate hydratase 2 / 2-methylisocitrate dehydratase: acnB (DLD99_17130); aconitate hydratase A / 2-methylisocitrate dehydratase: acnA (DLD99_19440).
Step 11: cis-Aconitate => Citrate. Citrate <=> cis-Aconitate + H2O (R01325, EC 4.2.1.3). Catalysed by aconitate hydratase 2 / 2-methylisocitrate dehydratase: acnB; aconitate hydratase A / 2-methylisocitrate dehydratase: acnA.
Step 12: Citrate => (3S)-Citryl-CoA. Reaction R01322.
Step 13: (3S)-Citryl-CoA => Oxaloacetate + Acetyl-CoA. Reaction R00354.

Further reactions:
- Acetyl-CoA => Malonyl-CoA. ATP + Acetyl-CoA + HCO3- <=> ADP + Orthophosphate + Malonyl-CoA (R00742, EC 6.4.1.2). Catalysed by acetyl-CoA carboxylase, biotin carboxylase subunit: accC (DLD99_03440), DLD99_12075; acetyl-CoA carboxylase carboxyl transferase subunit alpha: DLD99_06345; acetyl-CoA carboxylase carboxyl transferase subunit beta: DLD99_10335.
- (S)-Methylmalonyl-CoA => (R)-Methylmalonyl-CoA. (R)-Methylmalonyl-CoA <=> (S)-Methylmalonyl-CoA (R02765, EC 5.1.99.1). Catalysed by methylmalonyl-CoA/ethylmalonyl-CoA epimerase: DLD99_12165.
- Acetoacetyl-CoA => Acetyl-CoA. 2 Acetyl-CoA <=> CoA + Acetoacetyl-CoA (R00238, EC 2.3.1.9). Catalysed by acetyl-CoA C-acetyltransferase: DLD99_03630, DLD99_09530, DLD99_11020, DLD99_15035.
- 10-Formyltetrahydrofolate => 5,10-Methenyltetrahydrofolate. 5,10-Methenyltetrahydrofolate + H2O <=> 10-Formyltetrahydrofolate + H+ (R01655, EC 3.5.4.9). Catalysed by methylenetetrahydrofolate dehydrogenase (NADP+) / methenyltetrahydrofolate cyclohydrolase: DLD99_18525.
- 5,10-Methenyltetrahydrofolate => 5,10-Methylenetetrahydrofolate. 5,10-Methylenetetrahydrofolate + NADP+ <=> 5,10-Methenyltetrahydrofolate + NADPH (R01220, EC 1.5.1.5). Catalysed by methylenetetrahydrofolate dehydrogenase (NADP+) / methenyltetrahydrofolate cyclohydrolase: DLD99_18525.
- 5,10-Methylenetetrahydrofolate => 5-Methyltetrahydrofolate. 5-Methyltetrahydrofolate + NAD+ <=> 5,10-Methylenetetrahydrofolate + NADH + H+ (R07168, EC 1.5.1.54). Catalysed by methylenetetrahydrofolate reductase (NADH): metF (DLD99_26900).
- Acetyl-CoA <=> Acetyl phosphate. Acetyl-CoA + Orthophosphate <=> CoA + Acetyl phosphate (R00230, EC 2.3.1.8). Catalysed by phosphate acetyltransferase: DLD99_04790.
- Acetate => Acetyl-CoA. ATP + Acetate + CoA <=> AMP + Diphosphate + Acetyl-CoA (R00235, EC 6.2.1.1). Catalysed by acetyl-CoA synthetase: DLD99_15045, acs (DLD99_21640), acs (DLD99_24495).
